Galactose metabolism in Polyangium spumosum

Class: Carbohydrate metabolism. Proteins placed by automatic annotation (unreviewed entries).

Member: galactokinase (EC 2.7.1.6). Genes: galK (GF068_31110, A0A6N7PWS8)
  alpha-D-galactose + ATP = alpha-D-galactose 1-phosphate + ADP + H(+) [RHEA:13553]
Member: UDP-glucose 4-epimerase (EC 5.1.3.2). Genes: galE (GF068_31095, A0A6N7PZM3)
  UDP-alpha-D-glucose = UDP-alpha-D-galactose [RHEA:22168]
